Amino acid metabolism > shikimate group amino acid biosynthesis > shikimate pathway > 5-enolpyruvyl-shikimate 3-phosphate (EPSP) synthase
Solanum lycopersicum, MapMan bin assignment (MapMan store resource 539)

Identifier: 4.5.1.5
Parent bin: Amino acid metabolism > shikimate group amino acid biosynthesis > shikimate pathway

Genes assigned to this bin (2):
- LOC101265440 (3-phosphoshikimate 1-carboxyvinyltransferase 2)
- LOC543977 (5-enolpyruvylshikimate-3-phosphate synthase)
